Organism: Cenchrus purpureus
Source: MapMan bin assignment (PLAZA 5.0)

Holliday junction cleavage heterodimer (10):
GWHGAORA021034 GWHGAORA021051 GWHGAORA030227 GWHGAORA030228 GWHGAORA046154 GWHGAORA046155 GWHGAORA046218 GWHGAORA046219 GWHGAORA063375 GWHGAORA064089

MapMan bin: Cell cycle organisation > mitosis and meiosis > meiotic recombination > meiotic crossover > class II interference-insensitive crossover pathway > MUS81-dependent pathway
Identifier: 13.3.5.5.2.1
Parent bin: Cell cycle organisation > mitosis and meiosis > meiotic recombination > meiotic crossover > class II interference-insensitive crossover pathway
Child terms with annotated genes: Cell cycle organisation > mitosis and meiosis > meiotic recombination > meiotic crossover > class II interference-insensitive crossover pathway > MUS81-dependent pathway > MUS81-EME1 Holliday junction cleavage heterodimer (10)
